A KEGG organism pathway
Organism: Geobacillus genomosp. 3 (Prokaryotes > Bacteria > Bacilli > Geobacillus)
The steps and any description are KEGG's general ones. This genome's genes are matched to them by orthology.

[Reaction sequence 1 (genes listed for only part of it)]
1. D-Glyceraldehyde 3-phosphate + Pyruvate <=> 1-Deoxy-D-xylulose 5-phosphate. Pyruvate + D-Glyceraldehyde 3-phosphate <=> 1-Deoxy-D-xylulose 5-phosphate + CO2 (R05636, EC 2.2.1.7). Catalysed by 1-deoxy-D-xylulose-5-phosphate synthase: M493_12410.
2. 1-Deoxy-D-xylulose 5-phosphate => 2-C-Methyl-D-erythritol 4-phosphate. 2-C-Methyl-D-erythritol 4-phosphate + NADP+ <=> 1-Deoxy-D-xylulose 5-phosphate + NADPH + H+ (R05688, EC 1.1.1.267). Catalysed by 1-deoxy-D-xylulose-5-phosphate reductoisomerase: M493_06370.
3. 2-C-Methyl-D-erythritol 4-phosphate => 4-(Cytidine 5'-diphospho)-2-C-methyl-D-erythritol. 2-C-Methyl-D-erythritol 4-phosphate + CTP <=> 4-(Cytidine 5'-diphospho)-2-C-methyl-D-erythritol + Diphosphate (R05633, EC 2.7.7.60). Catalysed by 2-C-methyl-D-erythritol 4-phosphate cytidylyltransferase: M493_00755.
4. 4-(Cytidine 5'-diphospho)-2-C-methyl-D-erythritol => 2-Phospho-4-(cytidine 5'-diphospho)-2-C-methyl-D-erythritol. 4-(Cytidine 5'-diphospho)-2-C-methyl-D-erythritol + ATP <=> 2-Phospho-4-(cytidine 5'-diphospho)-2-C-methyl-D-erythritol + ADP (R05634, EC 2.7.1.148). Catalysed by 4-diphosphocytidyl-2-C-methyl-D-erythritol kinase: ipk (M493_00450).
5. 2-Phospho-4-(cytidine 5'-diphospho)-2-C-methyl-D-erythritol => 2-C-Methyl-D-erythritol 2,4-cyclodiphosphate. 2-Phospho-4-(cytidine 5'-diphospho)-2-C-methyl-D-erythritol <=> 2-C-Methyl-D-erythritol 2,4-cyclodiphosphate + CMP (R05637, EC 4.6.1.12). Catalysed by 2-C-methyl-D-erythritol 2,4-cyclodiphosphate synthase: ispF (M493_00760).
6. 2-C-Methyl-D-erythritol 2,4-cyclodiphosphate => 1-Hydroxy-2-methyl-2-butenyl 4-diphosphate. 2-C-Methyl-D-erythritol 2,4-cyclodiphosphate + 2 Reduced ferredoxin <=> 1-Hydroxy-2-methyl-2-butenyl 4-diphosphate + H2O + 2 Oxidized ferredoxin (R08689, EC 1.17.7.1). Catalysed by (E)-4-hydroxy-3-methylbut-2-enyl-diphosphate synthase: M493_12795. Alternatively: 1-Hydroxy-2-methyl-2-butenyl 4-diphosphate + H2O + Oxidized flavodoxin <=> 2-C-Methyl-D-erythritol 2,4-cyclodiphosphate + Reduced flavodoxin (R10859, EC 1.17.7.3). Catalysed by (E)-4-hydroxy-3-methylbut-2-enyl-diphosphate synthase: M493_12795.
7. 1-Hydroxy-2-methyl-2-butenyl 4-diphosphate => Isopentenyl diphosphate. 1-Hydroxy-2-methyl-2-butenyl 4-diphosphate + 2 Reduced ferredoxin + 2 H+ <=> Isopentenyl diphosphate + 2 Oxidized ferredoxin + H2O (R05884, EC 1.17.7.4). Catalysed by 4-hydroxy-3-methylbut-2-en-1-yl diphosphate reductase: M493_12850.
8. Isopentenyl diphosphate <=> Dimethylallyl diphosphate. Reaction R01123. No gene is listed for this step.

[Reaction sequence 2]
1. Dimethylallyl diphosphate + Isopentenyl diphosphate => Geranyl diphosphate. Dimethylallyl diphosphate + Isopentenyl diphosphate <=> Diphosphate + Geranyl diphosphate (R01658, EC 2.5.1.1). Catalysed by geranylgeranyl diphosphate synthase, type II: M493_12420.
2. Geranyl diphosphate + Isopentenyl diphosphate => trans,trans-Farnesyl diphosphate. Geranyl diphosphate + Isopentenyl diphosphate <=> Diphosphate + trans,trans-Farnesyl diphosphate (R02003, EC 2.5.1.10). Catalysed by geranylgeranyl diphosphate synthase, type II: M493_12420.
3. trans,trans-Farnesyl diphosphate + Isopentenyl diphosphate => Geranylgeranyl diphosphate. trans,trans-Farnesyl diphosphate + Isopentenyl diphosphate <=> Diphosphate + Geranylgeranyl diphosphate (R02061, EC 2.5.1.29). Catalysed by geranylgeranyl diphosphate synthase, type II: M493_12420.

[Further reactions]
* Acetyl-CoA <=> Acetoacetyl-CoA. 2 Acetyl-CoA <=> CoA + Acetoacetyl-CoA (R00238, EC 2.3.1.9). Catalysed by acetyl-CoA C-acetyltransferase: M493_08560, M493_17765.
* 1-Hydroxy-2-methyl-2-butenyl 4-diphosphate => Dimethylallyl diphosphate. Dimethylallyl diphosphate + 2 Oxidized ferredoxin + H2O <=> 1-Hydroxy-2-methyl-2-butenyl 4-diphosphate + 2 Reduced ferredoxin + 2 H+ (R08210, EC 1.17.7.4). Catalysed by 4-hydroxy-3-methylbut-2-en-1-yl diphosphate reductase: M493_12850.
* trans,trans-Farnesyl diphosphate => di-trans,poly-cis-Undecaprenyl diphosphate. trans,trans-Farnesyl diphosphate + 8 Isopentenyl diphosphate <=> di-trans,poly-cis-Undecaprenyl diphosphate + 8 Diphosphate (R06447, EC 2.5.1.31). Catalysed by undecaprenyl diphosphate synthase: M493_06360.
* trans,trans-Farnesyl diphosphate => all-trans-Heptaprenyl diphosphate. trans,trans-Farnesyl diphosphate + 4 Isopentenyl diphosphate <=> all-trans-Heptaprenyl diphosphate + 4 Diphosphate (R09247, EC 2.5.1.30). Catalysed by heptaprenyl diphosphate synthase component 1: M493_11380; heptaprenyl diphosphate synthase component 2: M493_11370.

This pathway is Terpenoid backbone biosynthesis - Geobacillus genomosp. 3.
KEGG pathway gjf00900
Class: Metabolism > Metabolism of terpenoids and polyketides
